Organism: Oryza brachyantha
Source: MapMan bin assignment (PLAZA 5.0)

Genes assigned to this bin (11):
- OB08G15510
- OB04G32690
- OB01G33840
- LOC102710649 (transcription factor GTE4)
- LOC102712367 (transcription factor GTE1)
- LOC102720579 (transcription factor GTE9-like)
- OB08G11920
- LOC102723022 (transcription factor GTE4-like)
- LOC102702623 (transcription factor GTE3, chloroplastic-like)
- OB02G30510
- LOC102721659 (transcription factor GTE9-like)

MapMan bin: RNA biosynthesis > transcriptional regulation > transcriptional co-activator (BET/GTE)
Identifier: 15.5.52
Parent bin: RNA biosynthesis > transcriptional regulation
